# Carubv10022349m.g targets (part 2 of 2)

Organism: Capsella rubella
Source: PlantRegMap
Method: promoter motif matches that lie in conserved elements or pass the FunTFBS conservation filter

Targets with a motif in a conserved element, continued:
Carubv10012598m.g, Carubv10005476m.g, Carubv10005469m.g, Carubv10012008m.g, Carubv10004895m.g, Carubv10011276m.g, Carubv10011423m.g, Carubv10019253m.g, Carubv10008222m.g, Carubv10012642m.g, Carubv10016818m.g, Carubv10002075m.g, Carubv10009960m.g, Carubv10004417m.g, Carubv10025313m.g, Carubv10008319m.g, Carubv10024240m.g, Carubv10001819m.g, Carubv10018821m.g, Carubv10001539m.g, Carubv10026030m.g, Carubv10010380m.g, Carubv10007610m.g, Carubv10023901m.g, Carubv10001762m.g,
Carubv10008372m.g, Carubv10001771m.g, Carubv10013774m.g, Carubv10003695m.g, Carubv10027314m.g, Carubv10024687m.g, Carubv10027596m.g, Carubv10021085m.g, Carubv10007143m.g, Carubv10000087m.g, Carubv10012464m.g, Carubv10012140m.g, Carubv10000254m.g, Carubv10025451m.g, Carubv10024076m.g, Carubv10017471m.g, Carubv10013878m.g, Carubv10009825m.g, Carubv10001278m.g, Carubv10025225m.g, Carubv10005665m.g, Carubv10003599m.g, Carubv10005386m.g, Carubv10006905m.g, Carubv10007160m.g,
Carubv10012571m.g, Carubv10002049m.g, Carubv10006625m.g, Carubv10004154m.g, Carubv10021603m.g, Carubv10027555m.g, Carubv10023655m.g, Carubv10024631m.g, Carubv10007050m.g, Carubv10021904m.g, Carubv10018784m.g, Carubv10026749m.g, Carubv10002409m.g, Carubv10012611m.g, Carubv10026096m.g, Carubv10028150m.g, Carubv10023683m.g, Carubv10010880m.g, Carubv10022636m.g, Carubv10022328m.g, Carubv10024775m.g, Carubv10005325m.g, Carubv10012564m.g, Carubv10000633m.g, Carubv10007520m.g,
Carubv10018391m.g, Carubv10005081m.g, Carubv10008377m.g, Carubv10020891m.g, Carubv10022088m.g, Carubv10014922m.g, Carubv10026025m.g, Carubv10023002m.g, Carubv10000854m.g, Carubv10028265m.g, Carubv10007715m.g, Carubv10007717m.g, Carubv10008619m.g, Carubv10025932m.g, Carubv10016485m.g, Carubv10024914m.g, Carubv10022791m.g, Carubv10009479m.g, Carubv10008711m.g, Carubv10012232m.g, Carubv10018486m.g, Carubv10006900m.g, Carubv10009476m.g, Carubv10004481m.g, Carubv10002549m.g,
Carubv10014429m.g, Carubv10022177m.g, Carubv10021643m.g, Carubv10011408m.g, Carubv10003376m.g, Carubv10004311m.g, Carubv10026884m.g, Carubv10008574m.g, Carubv10024211m.g, Carubv10023386m.g, Carubv10004007m.g, Carubv10022229m.g, Carubv10018899m.g, Carubv10003173m.g, Carubv10005300m.g, Carubv10009826m.g, Carubv10024760m.g, Carubv10012947m.g, Carubv10000875m.g, Carubv10003213m.g, Carubv10014960m.g, Carubv10014325m.g, Carubv10005067m.g, Carubv10003267m.g, Carubv10008764m.g,
Carubv10026354m.g, Carubv10027081m.g, Carubv10010304m.g, Carubv10004486m.g, Carubv10003881m.g, Carubv10010266m.g, Carubv10008101m.g, Carubv10010850m.g, Carubv10011614m.g, Carubv10025626m.g, Carubv10015517m.g, Carubv10011762m.g, Carubv10014923m.g, Carubv10011125m.g, Carubv10018985m.g, Carubv10012545m.g, Carubv10015199m.g, Carubv10001014m.g, Carubv10004006m.g, Carubv10008618m.g, Carubv10026034m.g, Carubv10012165m.g, Carubv10028617m.g, Carubv10001620m.g, Carubv10003979m.g,
Carubv10003596m.g, Carubv10001931m.g, Carubv10001307m.g, Carubv10005483m.g, Carubv10019636m.g, Carubv10014440m.g, Carubv10016768m.g, Carubv10000021m.g, Carubv10019817m.g, Carubv10022300m.g, Carubv10009581m.g, Carubv10009142m.g, Carubv10014595m.g, Carubv10021396m.g, Carubv10002067m.g, Carubv10006588m.g, Carubv10022866m.g, Carubv10007876m.g, Carubv10019000m.g, Carubv10011860m.g, Carubv10011205m.g, Carubv10019664m.g, Carubv10009998m.g, Carubv10003051m.g, Carubv10014290m.g,
Carubv10025588m.g, Carubv10009231m.g, Carubv10028025m.g, Carubv10018362m.g, Carubv10011129m.g, Carubv10010899m.g, Carubv10016854m.g, Carubv10016453m.g, Carubv10019247m.g, Carubv10027874m.g, Carubv10020570m.g, Carubv10025602m.g, Carubv10018245m.g, Carubv10005942m.g, Carubv10010523m.g, Carubv10018420m.g, Carubv10016866m.g, Carubv10002138m.g, Carubv10008543m.g, Carubv10019127m.g, Carubv10013792m.g, Carubv10001932m.g, Carubv10025581m.g, Carubv10014920m.g, Carubv10022207m.g,
Carubv10003227m.g, Carubv10005238m.g, Carubv10015894m.g, Carubv10022381m.g, Carubv10023712m.g, Carubv10005402m.g, Carubv10025350m.g, Carubv10000362m.g, Carubv10027834m.g, Carubv10000787m.g, Carubv10022346m.g, Carubv10004163m.g, Carubv10022685m.g, Carubv10012223m.g, Carubv10000826m.g, Carubv10024059m.g, Carubv10020524m.g, Carubv10017521m.g, Carubv10019063m.g, Carubv10025448m.g, Carubv10017941m.g, Carubv10001299m.g, Carubv10001231m.g, Carubv10007755m.g, Carubv10003586m.g,
Carubv10015855m.g, Carubv10022686m.g, Carubv10014153m.g, Carubv10009282m.g, Carubv10027289m.g, Carubv10026153m.g, Carubv10016242m.g, Carubv10024844m.g, Carubv10002419m.g, Carubv10001772m.g, Carubv10027139m.g, Carubv10026928m.g, Carubv10008617m.g, Carubv10013182m.g, Carubv10016476m.g, Carubv10025840m.g, Carubv10004238m.g, Carubv10011781m.g, Carubv10009762m.g, Carubv10015646m.g, Carubv10028646m.g, Carubv10022154m.g, Carubv10025200m.g, Carubv10025485m.g, Carubv10025986m.g,
Carubv10005759m.g, Carubv10011874m.g, Carubv10026992m.g, Carubv10023510m.g, Carubv10027720m.g, Carubv10013674m.g, Carubv10027096m.g, Carubv10011823m.g, Carubv10017755m.g, Carubv10026838m.g, Carubv10009481m.g, Carubv10027202m.g, Carubv10026775m.g, Carubv10019149m.g, Carubv10003172m.g, Carubv10002863m.g, Carubv10022801m.g, Carubv10025752m.g, Carubv10011093m.g, Carubv10012952m.g, Carubv10018234m.g, Carubv10003973m.g, Carubv10013666m.g, Carubv10026566m.g, Carubv10026220m.g,
Carubv10016853m.g, Carubv10000560m.g, Carubv10026798m.g, Carubv10002932m.g, Carubv10012275m.g, Carubv10026288m.g, Carubv10004713m.g, Carubv10019712m.g, Carubv10021823m.g, Carubv10028458m.g, Carubv10016258m.g, Carubv10002533m.g, Carubv10003710m.g, Carubv10016003m.g, Carubv10002427m.g, Carubv10014795m.g, Carubv10007296m.g, Carubv10026168m.g, Carubv10028071m.g, Carubv10014951m.g, Carubv10028330m.g, Carubv10007748m.g, Carubv10013894m.g, Carubv10019298m.g, Carubv10012358m.g,
Carubv10028519m.g, Carubv10006999m.g, Carubv10014751m.g, Carubv10002481m.g, Carubv10023522m.g, Carubv10009551m.g, Carubv10009418m.g, Carubv10016481m.g, Carubv10015456m.g, Carubv10016177m.g, Carubv10012122m.g, Carubv10028061m.g, Carubv10020181m.g, Carubv10002264m.g, Carubv10006185m.g, Carubv10011473m.g, Carubv10025050m.g, Carubv10022910m.g, Carubv10025136m.g, Carubv10003019m.g, Carubv10011939m.g, Carubv10012218m.g, Carubv10015102m.g, Carubv10018970m.g, Carubv10007130m.g,
Carubv10009057m.g, Carubv10021938m.g, Carubv10011986m.g, Carubv10011035m.g, Carubv10006934m.g, Carubv10009347m.g, Carubv10010331m.g, Carubv10011674m.g, Carubv10001029m.g, Carubv10009796m.g, Carubv10011609m.g, Carubv10017440m.g, Carubv10001776m.g, Carubv10014015m.g, Carubv10020052m.g, Carubv10012383m.g, Carubv10010389m.g, Carubv10006133m.g, Carubv10019364m.g, Carubv10015217m.g, Carubv10011111m.g, Carubv10015450m.g, Carubv10010045m.g, Carubv10008201m.g, Carubv10021862m.g,
Carubv10007341m.g, Carubv10001530m.g, Carubv10009567m.g, Carubv10024442m.g, Carubv10016632m.g, Carubv10012143m.g, Carubv10007502m.g, Carubv10013082m.g, Carubv10014295m.g, Carubv10008231m.g, Carubv10001052m.g, Carubv10025786m.g, Carubv10020142m.g, Carubv10014177m.g, Carubv10024630m.g, Carubv10027980m.g, Carubv10010099m.g, Carubv10015922m.g, Carubv10021435m.g, Carubv10013217m.g, Carubv10003514m.g, Carubv10026047m.g, Carubv10002735m.g, Carubv10018646m.g, Carubv10013329m.g,
Carubv10018867m.g, Carubv10019438m.g, Carubv10004458m.g, Carubv10015382m.g, Carubv10010178m.g, Carubv10026228m.g, Carubv10027535m.g, Carubv10022126m.g, Carubv10001487m.g, Carubv10018919m.g, Carubv10005571m.g, Carubv10025645m.g, Carubv10015465m.g, Carubv10016444m.g, Carubv10027252m.g, Carubv10002282m.g, Carubv10006606m.g, Carubv10000328m.g, Carubv10008265m.g, Carubv10018151m.g, Carubv10022979m.g, Carubv10007496m.g, Carubv10008663m.g, Carubv10022955m.g, Carubv10019141m.g,
Carubv10016539m.g, Carubv10008840m.g, Carubv10012387m.g, Carubv10015448m.g, Carubv10008507m.g, Carubv10003326m.g, Carubv10011313m.g, Carubv10014280m.g, Carubv10015288m.g, Carubv10025375m.g, Carubv10021451m.g, Carubv10013210m.g, Carubv10001131m.g, Carubv10020713m.g, Carubv10002579m.g, Carubv10023735m.g, Carubv10014320m.g, Carubv10016909m.g, Carubv10028616m.g, Carubv10023308m.g, Carubv10009444m.g, Carubv10017947m.g, Carubv10010978m.g, Carubv10012207m.g, Carubv10027621m.g,
Carubv10006788m.g, Carubv10010351m.g, Carubv10010739m.g, Carubv10009746m.g, Carubv10023870m.g, Carubv10009892m.g, Carubv10021236m.g, Carubv10006608m.g, Carubv10003522m.g, Carubv10020861m.g, Carubv10015369m.g, Carubv10028516m.g, Carubv10022942m.g, Carubv10017007m.g, Carubv10008363m.g, Carubv10019217m.g, Carubv10024381m.g, Carubv10027995m.g, Carubv10008270m.g, Carubv10028566m.g, Carubv10011206m.g, Carubv10013163m.g, Carubv10021727m.g, Carubv10004327m.g, Carubv10020743m.g,
Carubv10003433m.g, Carubv10006332m.g, Carubv10004690m.g, Carubv10028068m.g, Carubv10007232m.g, Carubv10021608m.g, Carubv10012376m.g, Carubv10002752m.g, Carubv10003912m.g, Carubv10022653m.g, Carubv10025654m.g, Carubv10019047m.g, Carubv10025408m.g, Carubv10003401m.g, Carubv10000720m.g, Carubv10020409m.g, Carubv10022055m.g, Carubv10019476m.g, Carubv10005810m.g, Carubv10027226m.g, Carubv10003088m.g, Carubv10005133m.g, Carubv10002482m.g, Carubv10027089m.g, Carubv10001292m.g,
Carubv10016669m.g, Carubv10014937m.g, Carubv10002462m.g, Carubv10000347m.g, Carubv10006207m.g, Carubv10024598m.g, Carubv10009780m.g, Carubv10011442m.g, Carubv10009869m.g, Carubv10019169m.g, Carubv10015280m.g, Carubv10013855m.g, Carubv10004016m.g, Carubv10019408m.g, Carubv10006206m.g, Carubv10013085m.g, Carubv10015176m.g, Carubv10005875m.g, Carubv10018794m.g, Carubv10014988m.g, Carubv10013274m.g, Carubv10015111m.g, Carubv10027896m.g, Carubv10017573m.g, Carubv10014892m.g,
Carubv10010612m.g, Carubv10003162m.g, Carubv10010625m.g, Carubv10016180m.g, Carubv10012910m.g, Carubv10013779m.g, Carubv10020628m.g, Carubv10012872m.g, Carubv10020072m.g, Carubv10011521m.g, Carubv10021422m.g, Carubv10028327m.g, Carubv10027631m.g, Carubv10013233m.g, Carubv10017360m.g, Carubv10002575m.g, Carubv10008024m.g, Carubv10008842m.g, Carubv10020670m.g, Carubv10022246m.g, Carubv10003047m.g, Carubv10028172m.g, Carubv10023112m.g, Carubv10014840m.g, Carubv10000114m.g,
Carubv10022037m.g, Carubv10022221m.g, Carubv10027640m.g, Carubv10012901m.g, Carubv10015596m.g, Carubv10025185m.g, Carubv10026472m.g, Carubv10017646m.g, Carubv10000234m.g, Carubv10003155m.g, Carubv10012119m.g, Carubv10001831m.g, Carubv10026960m.g, Carubv10004633m.g, Carubv10002611m.g, Carubv10028020m.g, Carubv10022420m.g, Carubv10013599m.g, Carubv10014146m.g, Carubv10017593m.g, Carubv10028477m.g, Carubv10008782m.g, Carubv10027547m.g, Carubv10024746m.g, Carubv10021669m.g,
Carubv10000332m.g, Carubv10012733m.g, Carubv10013405m.g, Carubv10023059m.g, Carubv10014962m.g, Carubv10016016m.g, Carubv10023248m.g, Carubv10008688m.g, Carubv10024584m.g, Carubv10017513m.g, Carubv10015636m.g, Carubv10014499m.g, Carubv10003349m.g, Carubv10016892m.g, Carubv10018305m.g, Carubv10021932m.g, Carubv10028484m.g, Carubv10021692m.g, Carubv10025464m.g, Carubv10016094m.g, Carubv10007322m.g, Carubv10026094m.g, Carubv10006342m.g, Carubv10019806m.g, Carubv10010339m.g,
Carubv10004828m.g, Carubv10010016m.g, Carubv10009992m.g, Carubv10023965m.g, Carubv10001346m.g, Carubv10019832m.g, Carubv10011025m.g, Carubv10017991m.g, Carubv10028465m.g, Carubv10023400m.g, Carubv10027021m.g, Carubv10007704m.g, Carubv10011687m.g, Carubv10015052m.g, Carubv10003748m.g, Carubv10013078m.g, Carubv10011482m.g, Carubv10028008m.g, Carubv10027161m.g, Carubv10017476m.g, Carubv10002217m.g, Carubv10017647m.g, Carubv10018505m.g, Carubv10012447m.g, Carubv10017187m.g,
Carubv10024692m.g, Carubv10011975m.g, Carubv10009593m.g, Carubv10014628m.g, Carubv10000488m.g, Carubv10020204m.g, Carubv10012022m.g, Carubv10012679m.g, Carubv10009429m.g, Carubv10011462m.g, Carubv10011881m.g, Carubv10021293m.g, Carubv10022556m.g, Carubv10018436m.g, Carubv10020964m.g, Carubv10008781m.g, Carubv10004196m.g, Carubv10016074m.g, Carubv10026543m.g, Carubv10026005m.g, Carubv10022953m.g, Carubv10007200m.g, Carubv10000876m.g, Carubv10003476m.g, Carubv10014589m.g,
Carubv10012648m.g, Carubv10008948m.g, Carubv10006709m.g, Carubv10019578m.g, Carubv10018670m.g, Carubv10006668m.g, Carubv10014516m.g, Carubv10012351m.g, Carubv10007173m.g, Carubv10005467m.g, Carubv10002729m.g, Carubv10018492m.g, Carubv10002165m.g, Carubv10008339m.g, Carubv10016535m.g, Carubv10004146m.g, Carubv10003769m.g, Carubv10014151m.g, Carubv10006009m.g, Carubv10002207m.g, Carubv10021069m.g, Carubv10010224m.g, Carubv10016023m.g, Carubv10026955m.g, Carubv10024915m.g,
Carubv10025703m.g, Carubv10001583m.g, Carubv10011017m.g, Carubv10000607m.g, Carubv10001722m.g, Carubv10028158m.g, Carubv10003214m.g, Carubv10003673m.g, Carubv10007444m.g, Carubv10003389m.g, Carubv10015279m.g, Carubv10011970m.g, Carubv10012856m.g, Carubv10015182m.g, Carubv10015693m.g, Carubv10020222m.g, Carubv10008821m.g, Carubv10006739m.g, Carubv10004629m.g, Carubv10007241m.g, Carubv10005210m.g, Carubv10013561m.g, Carubv10025215m.g, Carubv10000968m.g, Carubv10001747m.g,
Carubv10004368m.g, Carubv10006600m.g, Carubv10019690m.g, Carubv10022498m.g, Carubv10002983m.g, Carubv10003552m.g, Carubv10001597m.g, Carubv10011719m.g, Carubv10006840m.g, Carubv10024101m.g, Carubv10018735m.g, Carubv10016753m.g, Carubv10013443m.g, Carubv10001912m.g, Carubv10022536m.g, Carubv10003681m.g, Carubv10000739m.g, Carubv10006215m.g, Carubv10025159m.g, Carubv10004970m.g, Carubv10028647m.g, Carubv10013861m.g, Carubv10026681m.g, Carubv10004845m.g, Carubv10006974m.g,
Carubv10005293m.g, Carubv10021078m.g, Carubv10012469m.g, Carubv10021365m.g, Carubv10016008m.g, Carubv10005894m.g, Carubv10010047m.g, Carubv10024708m.g, Carubv10002586m.g, Carubv10013091m.g, Carubv10014727m.g, Carubv10006884m.g, Carubv10014457m.g, Carubv10020838m.g, Carubv10019674m.g, Carubv10017690m.g, Carubv10008965m.g, Carubv10014464m.g, Carubv10027587m.g, Carubv10022865m.g, Carubv10009110m.g, Carubv10009810m.g, Carubv10001600m.g, Carubv10018699m.g, Carubv10019915m.g,
Carubv10010431m.g, Carubv10009008m.g, Carubv10007121m.g, Carubv10002570m.g, Carubv10023459m.g, Carubv10015134m.g, Carubv10012602m.g, Carubv10009430m.g, Carubv10021107m.g, Carubv10027727m.g, Carubv10011926m.g, Carubv10027583m.g, Carubv10006443m.g, Carubv10011058m.g, Carubv10011755m.g, Carubv10007269m.g, Carubv10001437m.g, Carubv10020821m.g, Carubv10018200m.g, Carubv10010900m.g, Carubv10010908m.g, Carubv10028665m.g, Carubv10009216m.g, Carubv10017834m.g, Carubv10015106m.g,
Carubv10018503m.g, Carubv10007879m.g, Carubv10008088m.g, Carubv10010937m.g, Carubv10015062m.g, Carubv10003744m.g, Carubv10011417m.g, Carubv10000393m.g, Carubv10002260m.g, Carubv10011849m.g, Carubv10010133m.g, Carubv10001385m.g, Carubv10003875m.g, Carubv10002670m.g, Carubv10013717m.g, Carubv10016139m.g, Carubv10007641m.g, Carubv10014601m.g, Carubv10018474m.g, Carubv10027752m.g, Carubv10017990m.g, Carubv10026264m.g, Carubv10008741m.g, Carubv10010750m.g, Carubv10028289m.g,
Carubv10008117m.g, Carubv10010819m.g, Carubv10025670m.g, Carubv10006213m.g, Carubv10007228m.g, Carubv10028183m.g, Carubv10011605m.g, Carubv10021388m.g, Carubv10027860m.g, Carubv10011044m.g, Carubv10003280m.g, Carubv10015734m.g, Carubv10018869m.g, Carubv10000321m.g, Carubv10016181m.g, Carubv10013152m.g, Carubv10008181m.g, Carubv10005060m.g, Carubv10026160m.g, Carubv10003251m.g, Carubv10023663m.g, Carubv10028353m.g, Carubv10014609m.g, Carubv10023269m.g, Carubv10027800m.g,
Carubv10002095m.g, Carubv10016808m.g, Carubv10004013m.g, Carubv10009415m.g, Carubv10002751m.g, Carubv10027087m.g, Carubv10025762m.g, Carubv10004587m.g, Carubv10028571m.g, Carubv10017688m.g, Carubv10010349m.g, Carubv10003338m.g, Carubv10025710m.g, Carubv10027573m.g, Carubv10001935m.g, Carubv10000687m.g, Carubv10023537m.g, Carubv10003404m.g, Carubv10018271m.g, Carubv10016806m.g, Carubv10018612m.g, Carubv10011566m.g, Carubv10025452m.g, Carubv10016327m.g, Carubv10007590m.g,
Carubv10028313m.g, Carubv10013156m.g, Carubv10008815m.g, Carubv10005639m.g, Carubv10009432m.g, Carubv10026456m.g, Carubv10006414m.g, Carubv10012103m.g, Carubv10020419m.g, Carubv10008238m.g, Carubv10026539m.g, Carubv10004150m.g, Carubv10014932m.g, Carubv10027468m.g, Carubv10003787m.g, Carubv10013913m.g, Carubv10014610m.g, Carubv10014256m.g, Carubv10007679m.g, Carubv10022856m.g, Carubv10015892m.g, Carubv10005806m.g, Carubv10024243m.g, Carubv10012159m.g, Carubv10028385m.g,
Carubv10019163m.g, Carubv10004121m.g, Carubv10015574m.g, Carubv10011112m.g, Carubv10024880m.g, Carubv10016422m.g, Carubv10023180m.g, Carubv10003077m.g, Carubv10018597m.g, Carubv10027069m.g, Carubv10012538m.g, Carubv10001795m.g, Carubv10010222m.g, Carubv10000778m.g, Carubv10009120m.g, Carubv10001086m.g, Carubv10018248m.g, Carubv10022330m.g, Carubv10023260m.g, Carubv10015632m.g, Carubv10020009m.g, Carubv10002567m.g, Carubv10005661m.g, Carubv10001430m.g, Carubv10028649m.g,
Carubv10003027m.g, Carubv10002441m.g, Carubv10008080m.g, Carubv10016492m.g, Carubv10021416m.g, Carubv10011121m.g, Carubv10004143m.g, Carubv10012506m.g, Carubv10015738m.g, Carubv10011870m.g, Carubv10014927m.g, Carubv10003670m.g, Carubv10012246m.g, Carubv10016472m.g, Carubv10012563m.g, Carubv10010690m.g, Carubv10002491m.g, Carubv10011053m.g, Carubv10010220m.g, Carubv10005895m.g, Carubv10027157m.g, Carubv10010022m.g, Carubv10001211m.g, Carubv10008628m.g, Carubv10022776m.g,
Carubv10012587m.g, Carubv10020950m.g, Carubv10012470m.g, Carubv10000884m.g, Carubv10016186m.g, Carubv10009904m.g, Carubv10027633m.g, Carubv10011435m.g, Carubv10028613m.g, Carubv10003169m.g, Carubv10020193m.g, Carubv10014759m.g, Carubv10015846m.g, Carubv10013704m.g, Carubv10013619m.g, Carubv10021954m.g, Carubv10012445m.g, Carubv10013254m.g, Carubv10010664m.g, Carubv10016351m.g, Carubv10003430m.g, Carubv10019062m.g, Carubv10011734m.g, Carubv10018671m.g, Carubv10008806m.g,
Carubv10022156m.g, Carubv10018224m.g, Carubv10021621m.g, Carubv10017474m.g, Carubv10020656m.g, Carubv10000331m.g, Carubv10005361m.g, Carubv10027353m.g, Carubv10019928m.g, Carubv10003916m.g, Carubv10010073m.g, Carubv10016127m.g, Carubv10017829m.g, Carubv10002505m.g, Carubv10025210m.g, Carubv10002401m.g, Carubv10015151m.g, Carubv10013711m.g, Carubv10002136m.g, Carubv10027184m.g, Carubv10012492m.g, Carubv10002626m.g, Carubv10006055m.g, Carubv10022450m.g, Carubv10022184m.g,
Carubv10010597m.g, Carubv10024019m.g, Carubv10007809m.g, Carubv10022887m.g, Carubv10007089m.g, Carubv10026496m.g, Carubv10027513m.g, Carubv10010013m.g, Carubv10025576m.g, Carubv10027824m.g, Carubv10011657m.g, Carubv10009806m.g, Carubv10015224m.g, Carubv10007554m.g, Carubv10005453m.g, Carubv10005772m.g, Carubv10015756m.g, Carubv10004112m.g, Carubv10025730m.g, Carubv10005845m.g, Carubv10026359m.g, Carubv10011161m.g, Carubv10023047m.g, Carubv10014970m.g, Carubv10014458m.g,
Carubv10012884m.g, Carubv10016289m.g, Carubv10002027m.g, Carubv10021483m.g, Carubv10008692m.g, Carubv10004648m.g, Carubv10021490m.g, Carubv10017881m.g, Carubv10026179m.g, Carubv10000206m.g, Carubv10023022m.g, Carubv10015741m.g, Carubv10015283m.g, Carubv10021918m.g, Carubv10025975m.g, Carubv10017425m.g, Carubv10002181m.g, Carubv10021744m.g
